Novobiocin biosynthesis - Deinococcus radiophilus
KEGG pathway drd00401
Organism: Deinococcus radiophilus (Prokaryotes > Bacteria > Deinococcota > Deinococcus)
The steps and any description are KEGG's general ones. This genome's genes are matched to them by orthology.
Class: Metabolism > Biosynthesis of other secondary metabolites

[Reactions]
* L-Tyrosine <=> 3-(4-Hydroxyphenyl)pyruvate. L-Tyrosine + 2-Oxoglutarate <=> 3-(4-Hydroxyphenyl)pyruvate + L-Glutamate (R00734, EC 2.6.1.57, 2.6.1.9). Catalysed by histidinol-phosphate aminotransferase: LMT64_07460, LMT64_07565, LMT64_12290; aromatic-amino-acid transaminase: LMT64_05895.
